L-lysine biosynthesis III in Chordaria linearis
Subsystem of phaeogem Chordaria linearis, a genome-scale metabolic model of Chordaria linearis. It holds 6 reactions and 11 genes.

1. L-Aspartate-4-semialdehyde:NADP+ oxidoreductase (phosphorylating)
   L-aspartate 4-semialdehyde + phosphate + NADP+ ⇌ L-aspartyl-4-phosphate + NADPH + H+  (cytosol)
   Genes: C_linearis_contig27_6985_1

2. ATP:L-aspartate 4-phosphotransferase
   L-aspartate + ATP → L-aspartyl-4-phosphate + ADP  (cytosol)
   Genes: (C_linearis_contig15_3218_1) or (C_linearis_contig74_14985_1) or (C_linearis_contig12_1816_1) or (C_linearis_contig15_3219_1 and C_linearis_contig15_3218_1) or (C_linearis_contig15_3219_1)

3. meso-2,6-Diaminoheptanedioate carboxy-lyase
   meso-diaminopimelate + H+ → L-lysine + CO2  (cytosol)
   Genes: (C_linearis_contig76_15252_1) or (C_linearis_contig9_16717_1)

4. L-Aspartate-4-semialdehyde hydro-lyase (adding pyruvate and
   pyruvate + L-aspartate 4-semialdehyde → (2S,4S)-4-hydroxy-2,3,4,5-tetrahydrodipicolinate + H2O + H+  (cytosol)
   Genes: (C_linearis_contig4_9753_1) or (C_linearis_contig20_5025_1) or (C_linearis_contig5_11625_1)

5. RXN-14014
   (2S,4S)-4-hydroxy-2,3,4,5-tetrahydrodipicolinate + NAD(P)H + H+ → (S)-2,3,4,5-tetrahydrodipicolinate + NAD(P)+ + H2O  (cytosol)
   Genes: C_linearis_contig19_4585_1

6. rxn03012
   H+ + (S)-2,3,4,5-tetrahydrodipicolinate + H2O ⇌ L-α-amino-ε-keto-pimelate  (cytosol)